Organism: Conexibacter woesei DSM 14684. Proteins placed by automatic annotation (unreviewed entries).

Sub-pathway: (S)-dihydroorotate from bicarbonate
Step 1 of 3: carbamoyl-phosphate synthase (glutamine-hydrolyzing) (EC 6.3.5.5); glutaminase (EC 3.5.1.2). Genes: carA (Cwoe_3203, D3FE06)
  hydrogencarbonate + L-glutamine + 2 ATP + H2O = carbamoyl phosphate + L-glutamate + 2 ADP + phosphate + 2 H(+) [RHEA:18633]
  L-glutamine + H2O = L-glutamate + NH4(+) [RHEA:15889]
Step 1 of 3: carbamoyl-phosphate synthase (glutamine-hydrolyzing) (EC 6.3.5.5); carbamoyl-phosphate synthase (ammonia) (EC 6.3.4.16). Genes: carB (Cwoe_3204, D3FE07)
  hydrogencarbonate + L-glutamine + 2 ATP + H2O = carbamoyl phosphate + L-glutamate + 2 ADP + phosphate + 2 H(+) [RHEA:18633]
  hydrogencarbonate + NH4(+) + 2 ATP = carbamoyl phosphate + 2 ADP + phosphate + 2 H(+) [RHEA:18029]
Step 2 of 3: aspartate carbamoyltransferase (EC 2.1.3.2). Genes: pyrB (Cwoe_3200, D3FE03)
  carbamoyl phosphate + L-aspartate = N-carbamoyl-L-aspartate + phosphate + H(+) [RHEA:20013]
Step 3 of 3: dihydroorotase (EC 3.5.2.3). Genes: pyrC (Cwoe_3201, D3FE04)
  (S)-dihydroorotate + H2O = N-carbamoyl-L-aspartate + H(+) [RHEA:24296]

Sub-pathway: UMP from orotate
Step 1 of 2: orotate phosphoribosyltransferase (EC 2.4.2.10). Genes: pyrE (Cwoe_5893, D3F3R8)
  orotidine 5'-phosphate + diphosphate = orotate + 5-phospho-alpha-D-ribose 1-diphosphate [RHEA:10380]
Step 2 of 2: orotidine-5'-phosphate decarboxylase (EC 4.1.1.23). Genes: pyrF (Cwoe_0953, D3FBL7)
  orotidine 5'-phosphate + H(+) = UMP + CO2 [RHEA:11596]

Not placed at a step:
Member. Genes: pyrD (Cwoe_3206, D3FE09)
  (S)-dihydroorotate + A = orotate + AH2 [RHEA:18073]

Pathway: UMP biosynthesis via de novo pathway (pyrimidine metabolism) in Conexibacter woesei DSM 14684.
